RNA processing > RNA surveillance > mRNA deadenylation-dependent decay > mRNA decapping complex > regulatory component DCP5
Carpinus fangiana, MapMan bin assignment (PLAZA 5.0)

Identifier: 16.4.2.2.3
Parent bin: RNA processing > RNA surveillance > mRNA deadenylation-dependent decay > mRNA decapping complex

Genes assigned to this bin (2):
- Cfa007956
- Cfa018648
